C5
Organism: Bos taurus
Protein name: Complement C5a anaphylatoxin

Receptors in cell-cell communication lists:
C5AR1: listed by ConnectomeDB2025; inferred from the human pair; PMID 10602324, 11773063, 15661745
C5AR2: listed by ConnectomeDB2025; inferred from the human pair; PMID 11773063